Protein modification > phosphorylation > bifunctional protein kinase and mRNA endoribonuclease (IRE)
Selaginella moellendorffii, MapMan bin assignment (PLAZA 5.0)

Identifier: 18.4.12
Parent bin: Protein modification > phosphorylation

Genes assigned to this bin (1):
- SMO169G0012
